MapMan bin: Protein modification > acetylation > NatB N-terminal acetylase complex > catalytic component NAA20
Species: Cenchrus purpureus
Database: MapMan bin assignment (PLAZA 5.0)
Identifier: 18.2.2.1
Parent bin: Protein modification > acetylation > NatB N-terminal acetylase complex

Genes assigned to this bin (2):
- GWHGAORA019305
- GWHGAORA051337
